Organism: Homo sapiens

Components:
- TMSB4Y (Thymosin beta-4, Y-chromosomal, UniProt O14604)
- LRSAM1 (E3 ubiquitin-protein ligase LRSAM1, UniProt Q6UWE0)
- LRRC46 (Leucine-rich repeat-containing protein 46, UniProt Q96FV0)
- SLC35A4 (Probable UDP-sugar transporter protein SLC35A4, UniProt Q96G79)
- KCNH7 (Voltage-gated inwardly rectifying potassium channel KCNH7, UniProt Q9NS40)

hu.MAP: huMAP3_13445.1
Evidence: machine learning method evidence used in automatic assertion (ECO:0008004)

Complex: Predicted complex KCNH7-LRRC46-LRSAM1-SLC35A4 and others
Complex Portal accession: CPX-24207